# Nocardia seriolae KGN1266

Carbohydrate-active enzymes of this genome, by CAZy family (locus or protein name [GenBank protein]).
Taxonomy ID: 37332
Lineage: cellular organisms; Bacteria; Bacillati; Actinomycetota; Actinomycetes; Mycobacteriales; Nocardiaceae; Nocardia
Glycoside Hydrolases (GH) in 54 proteins; GlycosylTransferases (GT) in 67 proteins; Carbohydrate Esterases (CE) in 16 proteins; Auxiliary Activitys (AA) in 1 proteins; Carbohydrate-Binding Modules (CBM) in 8 proteins

GH1 (6): NSERKGN1266_66130 [BEK90662.1]; NSERKGN1266_34040 [BEK87453.1]; NSERKGN1266_34480 [BEK87497.1]; NSERKGN1266_42920 [BEK88341.1]; NSERKGN1266_25620 [BEK86611.1]; NSERKGN1266_42930 [BEK88342.1]
GH3 (2): NSERKGN1266_34750 [BEK87524.1]; NSERKGN1266_77650 [BEK91814.1]
GH5 (2): NSERKGN1266_00420 [BEK84091.1]; NSERKGN1266_73560 [BEK91405.1]
GH6 (2): NSERKGN1266_52660 (fragment) [BEK89315.1]; NSERKGN1266_52650 (fragment) [BEK89314.1]
GH10 (1): NSERKGN1266_64550 [BEK90504.1]
GH13 (3): NSERKGN1266_30300 (TreY) [BEK87079.1]; NSERKGN1266_19230 [BEK85972.1]; NSERKGN1266_67280 [BEK90777.1]
GH15 (3): NSERKGN1266_35200 [BEK87569.1]; NSERKGN1266_21360 [BEK86185.1]; NSERKGN1266_75390 (Otsb_2) [BEK91588.1]
GH16 (2): NSERKGN1266_63840 [BEK90433.1]; NSERKGN1266_14180 [BEK85467.1]
GH20 (1): NSERKGN1266_10360 [BEK85085.1]
GH23 (1): NSERKGN1266_51610 [BEK89210.1]
GH25 (4): NSERKGN1266_42130 [BEK88262.1]; NSERKGN1266_10500 [BEK85099.1]; NSERKGN1266_01210 [BEK84170.1]; NSERKGN1266_79930 [BEK92042.1]
GH38 (1): NSERKGN1266_38880 [BEK87937.1]
GH57 (1): NSERKGN1266_61570 [BEK90206.1]
GH63 (1): NSERKGN1266_79940 [BEK92043.1]
GH65 (3): NSERKGN1266_50350 (fragment) [BEK89084.1]; NSERKGN1266_49750 [BEK89024.1]; NSERKGN1266_50360 (Otsb_1) (fragment) [BEK89085.1]
GH76 (1): NSERKGN1266_76930 [BEK91742.1]
GH172 (1): NSERKGN1266_20620 [BEK86111.1]
GH176 (1): NSERKGN1266_71600 [BEK91209.1]
GH183 (4): NSERKGN1266_76880 [BEK91737.1]; NSERKGN1266_80180 [BEK92067.1]; NSERKGN1266_77580 [BEK91807.1]; NSERKGN1266_80160 [BEK92065.1]
GHnc (12): NSERKGN1266_10060 [BEK85055.1]; NSERKGN1266_11130 [BEK85162.1]; NSERKGN1266_05680 [BEK84617.1]; NSERKGN1266_13820 [BEK85431.1]; NSERKGN1266_30170 [BEK87066.1]; NSERKGN1266_14450 [BEK85494.1]; NSERKGN1266_11880 [BEK85237.1]; NSERKGN1266_14460 [BEK85495.1]; NSERKGN1266_17190 [BEK85768.1]; NSERKGN1266_43730 [BEK88422.1]; NSERKGN1266_73520 [BEK91401.1]; NSERKGN1266_73940 [BEK91443.1]
GT1 (10): NSERKGN1266_57410 (fragment) [BEK89790.1]; NSERKGN1266_57430 (fragment) [BEK89792.1]; NSERKGN1266_58000 [BEK89849.1]; NSERKGN1266_54800 (fragment) [BEK89529.1]; NSERKGN1266_54810 (fragment) [BEK89530.1]; NSERKGN1266_66360 [BEK90685.1]; NSERKGN1266_31360 (fragment) [BEK87185.1]; NSERKGN1266_46190 [BEK88668.1]; NSERKGN1266_17910 [BEK85840.1]; NSERKGN1266_74520 [BEK91501.1]
GT2 (18): NSERKGN1266_11780 [BEK85227.1]; NSERKGN1266_01980 [BEK84247.1]; NSERKGN1266_33390 [BEK87388.1]; NSERKGN1266_15680 [BEK85617.1]; NSERKGN1266_52630 (fragment) [BEK89312.1]; NSERKGN1266_63900 [BEK90439.1]; NSERKGN1266_63960 [BEK90445.1]; NSERKGN1266_52620 (fragment) [BEK89311.1]; NSERKGN1266_30200 [BEK87069.1]; NSERKGN1266_01470 (Glft2) [BEK84196.1]; NSERKGN1266_33280 [BEK87377.1]; NSERKGN1266_02030 [BEK84252.1]; NSERKGN1266_01960 [BEK84245.1]; NSERKGN1266_47240 [BEK88773.1]; NSERKGN1266_29300 [BEK86979.1]; NSERKGN1266_73780 [BEK91427.1]; NSERKGN1266_76370 [BEK91686.1]; NSERKGN1266_73910 (MftF) [BEK91440.1]
GT2+GT2 (1): NSERKGN1266_63830 [BEK90432.1]
GT4 (14): NSERKGN1266_52240 (PimA) [BEK89273.1]; NSERKGN1266_39870 [BEK88036.1]; NSERKGN1266_63990 [BEK90448.1]; NSERKGN1266_63890 [BEK90438.1]; NSERKGN1266_29130 [BEK86962.1]; NSERKGN1266_14360 (GlgA) [BEK85485.1]; NSERKGN1266_47340 [BEK88783.1]; NSERKGN1266_61580 [BEK90207.1]; NSERKGN1266_06600 (MshA) [BEK84709.1]; NSERKGN1266_46180 [BEK88667.1]; NSERKGN1266_49710 [BEK89020.1]; NSERKGN1266_77810 [BEK91830.1]; NSERKGN1266_71590 [BEK91208.1]; NSERKGN1266_75250 [BEK91574.1]
GT9 (1): NSERKGN1266_47770 [BEK88826.1]
GT20 (1): NSERKGN1266_74320 [BEK91481.1]
GT26 (1): NSERKGN1266_63860 (UppL) [BEK90435.1]
GT28 (1): NSERKGN1266_62040 [BEK90253.1]
GT35 (1): NSERKGN1266_67250 (GlgP) [BEK90774.1]
GT39 (1): NSERKGN1266_10940 [BEK85143.1]
GT51 (3): NSERKGN1266_04700 (Pona2) [BEK84519.1]; NSERKGN1266_79640 (Pona1) [BEK92013.1]; NSERKGN1266_79580 [BEK92007.1]
GT53 (3): NSERKGN1266_01670 [BEK84216.1]; NSERKGN1266_29730 [BEK87022.1]; NSERKGN1266_01680 [BEK84217.1]
GT81 (1): NSERKGN1266_14200 [BEK85469.1]
GT85 (1): NSERKGN1266_01720 [BEK84221.1]
GT87 (5): NSERKGN1266_58200 (fragment) [BEK89869.1]; NSERKGN1266_13850 (fragment) [BEK85434.1]; NSERKGN1266_19580 [BEK86007.1]; NSERKGN1266_08530 (fragment) [BEK84902.1]; NSERKGN1266_13860 [BEK85435.1]
GT89 (1): NSERKGN1266_01500 (AftB) [BEK84199.1]
GT119 (3): NSERKGN1266_00270 [BEK84076.1]; NSERKGN1266_29460 (FtsW) [BEK86995.1]; NSERKGN1266_21800 [BEK86229.1]
GTnc (1): NSERKGN1266_39520 [BEK88001.1]
CE1 (10): NSERKGN1266_01510 [BEK84200.1]; NSERKGN1266_01540 [BEK84203.1]; NSERKGN1266_01550 [BEK84204.1]; NSERKGN1266_45470 (Ag85A) [BEK88596.1]; NSERKGN1266_01580 [BEK84207.1]; NSERKGN1266_01530 [BEK84202.1]; NSERKGN1266_01560 [BEK84205.1]; NSERKGN1266_01570 [BEK84206.1]; NSERKGN1266_01520 [BEK84201.1]; NSERKGN1266_79320 (fragment) [BEK91981.1]
CE4 (1): NSERKGN1266_26380 (PuuE) [BEK86687.1]
CE5 (1): NSERKGN1266_39230 (fragment) [BEK87972.1]
CE9 (2): NSERKGN1266_65400 (NagA) [BEK90589.1]; NSERKGN1266_37260 [BEK87775.1]
CE14 (2): NSERKGN1266_12680 (McA) [BEK85317.1]; NSERKGN1266_13910 (MshB) [BEK85440.1]
AA10+CBM12 (1): NSERKGN1266_77410 [BEK91790.1]
CBM13 (1): NSERKGN1266_47080 [BEK88757.1]
CBM42 (1): NSERKGN1266_40390 (fragment) [BEK88088.1]
CBM48+GH13 (2): NSERKGN1266_30310 (GlgX) [BEK87080.1]; NSERKGN1266_67290 (GlgB) [BEK90778.1]
CBM50 (2): NSERKGN1266_09970 [BEK85046.1]; NSERKGN1266_40720 [BEK88121.1]
CBM63 (1): NSERKGN1266_39200 [BEK87969.1]